MapMan bin: Cell wall organisation > hemicellulose > heteromannan > biosynthesis
Species: Arabidopsis thaliana
Database: MapMan bin assignment (MapMan store resource 532)
Identifier: 21.2.3.1
Parent bin: Cell wall organisation > hemicellulose > heteromannan
Child terms with annotated genes: Cell wall organisation > hemicellulose > heteromannan > biosynthesis > mannan synthase activities (15); Cell wall organisation > hemicellulose > heteromannan > biosynthesis > mannan biosynthesis accessory protein (2); Cell wall organisation > hemicellulose > heteromannan > biosynthesis > galactoglucomannan galactosyltransferase (MUCI10) (2)

Cell wall organisation > hemicellulose > heteromannan > biosynthesis > mannan synthase activities (15):
CSLD3, CSLD2, CSLA11, CSLA07, CSLA10, CSLD1, CSLD5, CSLD6, CSLA03, ATCSLA09, CSLA14, CSLA01, CSLA02, ATCSLA15, CSLD4

Cell wall organisation > hemicellulose > heteromannan > biosynthesis > mannan biosynthesis accessory protein (2):
- MSR1 (O-fucosyltransferase family protein)
- MSR2 (O-fucosyltransferase family protein)

Cell wall organisation > hemicellulose > heteromannan > biosynthesis > galactoglucomannan galactosyltransferase (MUCI10) (2):
AT2G22900 AT4G37690
